Organism: endosymbiont of unidentified scaly snail isolate Monju, genome GCF_000801295.1 (Gammaproteobacteria); 11 of 12 orthologous groups of one pathway present.

- ArgA, N-acetylglutamate synthase (COG1246; EC 2.3.1.1): EBS_RS08860 (WP_043108313.1, 439 aa)
- ArgJ, Glutamate N-acetyltransferase (ornithine transacetylase) (COG1364; EC 2.3.1.1;EC 2.3.1.35): EBS_RS02290 (WP_043107113.1, 396 aa)
- ArgB, N-acetylglutamate kinase (COG0548; EC 2.7.2.8): EBS_RS01535 (WP_043106990.1, 296 aa), EBS_RS08860 (WP_043108313.1, 439 aa)
- ArgC, N-acetyl-gamma-glutamylphosphate reductase (COG0002; EC 1.2.1.38): EBS_RS10660 (WP_043108641.1, 343 aa)
- ArgD, Acetylornithine aminotransferase (COG4992; EC 2.6.1.11;EC 2.6.1.17): EBS_RS02615 (WP_043109106.1, 392 aa)
- ArgE, Acetylornithine deacetylase (COG0624; EC 3.5.1.16): EBS_RS03685 (WP_043107387.1, 377 aa), EBS_RS08845 (WP_231892789.1, 310 aa)
- CarA, Carbamoylphosphate synthase small subunit (COG0505; EC 6.3.5.5): EBS_RS07880 (WP_043108126.1, 380 aa)
- CarB, Carbamoylphosphate synthase large subunit (COG0458; EC 6.3.5.5): EBS_RS07875 (WP_043108124.1, 1069 aa)
- ArgF, Ornithine carbamoyltransferase (COG0078; EC 2.1.3.3): EBS_RS02610 (WP_043107173.1, 302 aa)
- ArgG, Argininosuccinate synthase (COG0137; EC 6.3.4.5): EBS_RS09735 (WP_043108476.1, 406 aa)
- ArgH, Argininosuccinate lyase (COG0165; EC 4.3.2.1): EBS_RS00455 (WP_043106803.1, 463 aa)
Not found in this genome: ArgD (COG0160)

Pathway or system: Arginine biosynthesis.
